AGORA2 Candidatus Dorea massiliensis AP6: Aminosugar metabolism
Organism: Candidatus Dorea massiliensis AP6
15 reactions and 20 genes.

1. Hexosaminidase, EC 3.2.1.52
   N,N-diacetylchitobiose + H2O ⇌ 2 N-acetyl-D-glucosamine  (cytosol)
   Genes: BN347_RS04225
   MetaNetX MNXR5635

2. UDP-N-Acetylglucosamine Diphosphorylase, EC 2.7.7.23
   N-Acetyl-D-glucosamine 1-phosphate + H+ + UTP → Diphosphate + UDP-N-acetyl-alpha-D-glucosamine(2-)  (cytosol)
   Genes: BN347_RS14320 and BN347_RS14320
   MetaNetX MNXR105033

3. UDP-N-acetylglucosamine 2-epimerase, EC 5.1.3.14
   UDP-N-acetyl-alpha-D-glucosamine(2-) ⇌ UDP-N-acetyl-D-mannosamine  (cytosol)
   Genes: BN347_RS03710 or BN347_RS06720
   MetaNetX MNXR55976

4. beta-1,4-N-acetylmannosaminyltransferase, EC 2.4.1.187
   UDP-N-acetyl-D-mannosamine + Undecaprenyl diphospho N-acetyl-glucosamine ⇌ N-Acetyl-beta-D-mannosaminyl-1,4-N-acetyl-D- glucosaminyldiphosphoundecaprenol + H+ + UDP  (cytosol)
   MetaNetX MNXR71097

5. UDP-N-acetyl-D-glucosamine 2-epimerase (Hydrolysis), EC 3.2.1.183, 5.1.3.14, 5.1.3.7
   H2O + UDP-N-acetyl-alpha-D-glucosamine(2-) ⇌ N-acetyl-D-mannosamine + H+ + UDP  (cytosol)
   Genes: BN347_RS03710 or BN347_RS06720
   KEGG R00414; MetaNetX MNXR105025

6. N-acetylneuraminate synthase, EC 2.5.1.56, 4.1.3.19
   N-acetyl-D-mannosamine + H2O + Phosphoenolpyruvate → N-acetylneuraminate + phosphate  (cytosol)
   Genes: BN347_RS01045
   MetaNetX MNXR26433

7. N-Acetylneuraminate lyase, EC 4.1.3.3
   N-acetylneuraminate → N-acetyl-D-mannosamine + Pyruvate  (cytosol)
   Genes: BN347_RS09620
   Rhea 23299; KEGG R01811; MetaNetX MNXR95296

8. N-Acetyl-D-Mannosamine Kinase, EC 2.7.1.60
   N-acetyl-D-mannosamine + ATP → N-acetyl-D-mannosamine 6-phosphate(2-) + ADP + H+  (cytosol)
   Genes: BN347_RS16590 or BN347_RS09605
   Rhea 25256; KEGG R02705; MetaNetX MNXR95805

9. N-acetylmannosamine 6-phosphate epimerase, EC 5.1.3.9
   N-acetyl-D-mannosamine 6-phosphate(2-) ⇌ N-acetyl-D-glucosamine 6-phosphate(2-)  (cytosol)
   Genes: BN347_RS09625
   MetaNetX MNXR81674

10. N-Acetylglucosamine-6-Phosphate Deacetylase, EC 3.5.1.25
   N-acetyl-D-glucosamine 6-phosphate(2-) + H2O → Acetate + D-Glucosamine 6-phosphate  (cytosol)
   Genes: BN347_RS15730
   Rhea 22939; KEGG R02059; MetaNetX MNXR95528

11. Glucosamine-6-Phosphate Deaminase, EC 3.5.99.6
   D-Glucosamine 6-phosphate + H2O → D-Fructose 6-phosphate + Ammonium  (cytosol)
   Genes: BN347_RS15725
   Rhea 12175; KEGG R00765; MetaNetX MNXR99905

12. Glutamine-Fructose-6-Phosphate Transaminase, EC 2.6.1.16
   D-Fructose 6-phosphate + L-glutamine → D-Glucosamine 6-phosphate + L-glutamate  (cytosol)
   Genes: BN347_RS13150
   MetaNetX MNXR100107

13. CMP Sialic Acid Synthase, EC 2.7.7.43
   N-acetylneuraminate + CTP → CMP-N-acetyl-beta-neuraminate(2-) + Diphosphate  (cytosol)
   Genes: BN347_RS01035
   MetaNetX MNXR68555

14. UDP-N-Acetylglucosamine 4-Epimerase, EC 5.1.3.7
   UDP-N-acetyl-alpha-D-glucosamine(2-) ⇌ UDP-N-acetyl-D-galactosamine(2-)  (cytosol)
   Genes: BN347_RS05535 or BN347_RS05590 or BN347_RS05595 or BN347_RS05640 or BN347_RS05615
   MetaNetX MNXR55978

15. UDP-N-acetylglucosamine 1-carboxyvinyltransferase (EC 2.5.1.7)
   Phosphoenolpyruvate + UDP-N-acetyl-alpha-D-glucosamine(2-) ⇌ phosphate + UDP-N-acetyl-3-O-(1-carboxyvinyl)-D-glucosamine  (cytosol)
   Genes: BN347_RS12430 or BN347_RS13140
   MetaNetX MNXR55980